Pectin degradation in Oryza brachyantha

Class: Glycan metabolism. Proteins placed by automatic annotation (unreviewed entries).

Sub-pathway: 2-dehydro-3-deoxy-D-gluconate from pectin
Step 1 of 5: pectinesterase (EC 3.1.1.11). Genes: OB01G18710 (J3KY15), OB01G19930 (J3KYD7), OB01G22320 (J3KZ26), OB01G22870 (J3KZ81), OB01G22890 (J3KZ83), OB01G33210 (J3L265), OB01G39420 (J3L3Y6), OB01G42380 (J3L4T2), LOC102718881 (J3L6F3), OB02G21310 (J3LBW4), OB03G24100 (J3LMY4), LOC102701900 (J3LN50), OB03G29710 (J3LPJ5), LOC102700893 (J3LY41), OB04G22180 (J3LYJ3), OB04G28080 (J3M083), OB04G33800 (J3M1V5), OB05G21340 (J3M6B0), OB05G30780 (J3M904), LOC102720066 (J3MLI6), OB07G27320 (J3MMV0), LOC102716231 (J3MNM1), OB07G30040 (J3MNM2), OB07G31600 (J3MP28), OB07G32700 (J3MPD8), LOC102703420 (J3MR85), OB08G24120 (J3MTI2), OB09G17880 (J3MXQ9), LOC102719516 (J3MZR7), OB09G27080 (J3N0C9), OB11G27310 (J3NA95), OB12G22870 (J3NE79)
  [(1->4)-alpha-D-galacturonosyl methyl ester](n) + n H2O = [(1->4)-alpha-D-galacturonosyl](n) + n methanol + n H(+) [RHEA:22380]

Not placed at a step:
Other members. Genes: OB01G18720 (J3KY16), OB01G45260 (J3L5M0), OB02G31400 (J3LES3), OB03G29720 (J3LPJ6), OB04G11440 (J3LVG9), OB05G19130 (J3M5N9), LOC102701828 (J3MB72), OB06G15550 (J3MC11), OB06G27150 (J3MFC1), OB07G20140 (J3MKT2), LOC102716151 (J3MRV1), OB10G17410 (J3N2J3), OB10G19520 (J3N354), OB11G13690 (J3N6D3), LOC102710352 (J3N9D6), OB11G26460 (J3NA10), OB12G16460 (J3NCD8)
